Organism: Vallicoccus soli. Proteins placed by automatic annotation (unreviewed entries).

Member: D-alanine--D-alanine ligase (EC 6.3.2.4). Genes: ddl (D5H78_14145, A0A3A3YTY2), ddl (D5H78_04925, A0A3A3ZNK1)
  2 D-alanine + ATP = D-alanyl-D-alanine + ADP + phosphate + H(+) [RHEA:11224]
Member: UDP-N-acetylmuramate dehydrogenase (EC 1.3.1.98). Genes: murB (D5H78_16570, A0A3A3YQC2)
  UDP-N-acetyl-alpha-D-muramate + NADP(+) = UDP-N-acetyl-3-O-(1-carboxyvinyl)-alpha-D-glucosamine + NADPH + H(+) [RHEA:12248]
Member: glutamate racemase (EC 5.1.1.3). Genes: murI (D5H78_08145, A0A3A3ZLS4)
  L-glutamate = D-glutamate [RHEA:12813]
Member: UDP-N-acetylmuramoyl-L-alanine--D-glutamate ligase (EC 6.3.2.9). Genes: murD (D5H78_06025, A0A3A3YYG2)
  UDP-N-acetyl-alpha-D-muramoyl-L-alanine + D-glutamate + ATP = UDP-N-acetyl-alpha-D-muramoyl-L-alanyl-D-glutamate + ADP + phosphate + H(+) [RHEA:16429]
Member: UDP-N-acetylglucosamine 1-carboxyvinyltransferase (EC 2.5.1.7). Genes: murA (D5H78_04375, A0A3A3Z8C6)
  phosphoenolpyruvate + UDP-N-acetyl-alpha-D-glucosamine = UDP-N-acetyl-3-O-(1-carboxyvinyl)-alpha-D-glucosamine + phosphate [RHEA:18681]
Member: UDP-N-acetylmuramate--L-alanine ligase (EC 6.3.2.8). Genes: murC (D5H78_06010, A0A3A3ZLP0)
  UDP-N-acetyl-alpha-D-muramate + L-alanine + ATP = UDP-N-acetyl-alpha-D-muramoyl-L-alanine + ADP + phosphate + H(+) [RHEA:23372]
Member: UDP-N-acetylmuramoyl-L-alanyl-D-glutamate--2,6-diaminopimelate ligase (EC 6.3.2.13). Genes: murE (D5H78_06040, A0A3A3Z263)
  UDP-N-acetyl-alpha-D-muramoyl-L-alanyl-D-glutamate + meso-2,6-diaminopimelate + ATP = UDP-N-acetyl-alpha-D-muramoyl-L-alanyl-gamma-D-glutamyl-meso-2,6-diaminopimelate + ADP + phosphate + H(+) [RHEA:23676]
Member: UDP-N-acetylmuramoyl-tripeptide--D-alanyl-D-alanine ligase (EC 6.3.2.10). Genes: murF (D5H78_06035, A0A3A3Z0W1)
  D-alanyl-D-alanine + UDP-N-acetyl-alpha-D-muramoyl-L-alanyl-gamma-D-glutamyl-meso-2,6-diaminopimelate + ATP = UDP-N-acetyl-alpha-D-muramoyl-L-alanyl-gamma-D-glutamyl-meso-2,6-diaminopimeloyl-D-alanyl-D-alanine + ADP + phosphate + H(+) [RHEA:28374]
Member: phospho-N-acetylmuramoyl-pentapeptide-transferase (EC 2.7.8.13). Genes: mraY (D5H78_06030, A0A3A3ZL54)
  UDP-N-acetyl-alpha-D-muramoyl-L-alanyl-gamma-D-glutamyl-meso-2,6-diaminopimeloyl-D-alanyl-D-alanine + di-trans,octa-cis-undecaprenyl phosphate = di-trans,octa-cis-undecaprenyl diphospho-N-acetyl-alpha-D-muramoyl-L-alanyl-D-glutamyl-meso-2,6-diaminopimeloyl-D-alanyl-D-alanine + UMP [RHEA:28386]
Member: undecaprenyldiphospho-muramoylpentapeptide beta-N-acetylglucosaminyltransferase (EC 2.4.1.227). Genes: murG (D5H78_06015, A0A3A3Z8M5)
  di-trans,octa-cis-undecaprenyl diphospho-N-acetyl-alpha-D-muramoyl-L-alanyl-D-glutamyl-meso-2,6-diaminopimeloyl-D-alanyl-D-alanine + UDP-N-acetyl-alpha-D-glucosamine = di-trans,octa-cis-undecaprenyl diphospho-[N-acetyl-alpha-D-glucosaminyl-(1->4)]-N-acetyl-alpha-D-muramoyl-L-alanyl-D-glutamyl-meso-2,6-diaminopimeloyl-D-alanyl-D-alanine + UDP + H(+) [RHEA:31227]
Other members. Genes: D5H78_09185 (A0A3A3Z6Q9)

Pathway: peptidoglycan biosynthesis (cell wall biogenesis) in Vallicoccus soli.
